Organism: Amycolatopsis japonica. Proteins placed by automatic annotation (unreviewed entries).

Sub-pathway: 5-oxo-4,5-dihydro-2-furylacetate from catechol
Step 3 of 3: muconolactone Delta-isomerase (EC 5.3.3.4). Genes: AJAP_19270 (A0A075UR87)
  (S)-muconolactone = (4,5-dihydro-5-oxofuran-2-yl)-acetate [RHEA:12348]

Pathway: beta-ketoadipate pathway (aromatic compound metabolism) in Amycolatopsis japonica.
